Thiamine diphosphate biosynthesis in Pseudalgibacter alginicilyticus

Class: Cofactor biosynthesis. Proteins placed by automatic annotation (unreviewed entries).

Sub-pathway: thiamine diphosphate from thiamine phosphate
Step 1 of 1: thiamine-phosphate kinase (EC 2.7.4.16). Genes: thiL (APS56_11800, A0A0N7HYN7)
  thiamine phosphate + ATP = thiamine diphosphate + ADP [RHEA:15913]
